Isopentenyl diphosphate biosynthesis via mevalonate pathway in Methanohalophilus portucalensis FDF-1

Class: Isoprenoid biosynthesis. Proteins placed by automatic annotation (unreviewed entries).

Sub-pathway: isopentenyl diphosphate from (R)-mevalonate
Step 1 of 3: mevalonate kinase (EC 2.7.1.36). Genes: mvk (SAMN06264941_1077, A0A1L9C346)
  (R)-mevalonate + ATP = (R)-5-phosphomevalonate + ADP + H(+) [RHEA:17065]
